Pathway: Thiamine metabolism - Aliiglaciecola sp. LCG003
KEGG pathway alii00730
Organism: Aliiglaciecola sp. LCG003 (Prokaryotes > Bacteria > other Gammaproteobacteria > Aliiglaciecola)
The steps and any description are KEGG's general ones. This genome's genes are matched to them by orthology.
Class: Metabolism > Metabolism of cofactors and vitamins

Reactions:
Thiamin monophosphate => Thiamin diphosphate. ATP + Thiamin monophosphate <=> ADP + Thiamin diphosphate (R00617, EC 2.7.4.16). Catalysed by thiamine-monophosphate kinase: thiL (QR722_13860).
Thiamin monophosphate => Thiamine. Thiamin monophosphate + H2O <=> Thiamine + Orthophosphate (R02135, EC 3.1.3.1, 3.1.3.100). Catalysed by alkaline phosphatase: QR722_06260, QR722_06265, QR722_14025; ribosome biogenesis GTPase / thiamine phosphate phosphatase: rsgA (QR722_03220), rsgA (QR722_16460).
Thiamin diphosphate => Thiamin monophosphate. Thiamin diphosphate + H2O <=> Thiamin monophosphate + Orthophosphate (R00615, EC 3.6.1.-). Catalysed by ribosome biogenesis GTPase / thiamine phosphate phosphatase: rsgA.
Thiamin diphosphate => Thiamin triphosphate. Thiamin diphosphate + ADP <=> Thiamin triphosphate + AMP (R11319, EC 2.7.4.3). Catalysed by adenylate kinase: adk (QR722_11615).
D-Glyceraldehyde 3-phosphate + Pyruvate => 1-Deoxy-D-xylulose 5-phosphate. Pyruvate + D-Glyceraldehyde 3-phosphate <=> 1-Deoxy-D-xylulose 5-phosphate + CO2 (R05636, EC 2.2.1.7). Catalysed by 1-deoxy-D-xylulose-5-phosphate synthase: dxs (QR722_13850).
[Enzyme]-cysteine + L-Cysteine => [Enzyme]-S-sulfanylcysteine. [Enzyme]-cysteine + L-Cysteine <=> [Enzyme]-S-sulfanylcysteine + L-Alanine (R07460, EC 2.8.1.7). Catalysed by cysteine desulfurase: QR722_05535.
